One subsystem of 2487074.3 (emmamglass/ProbioticsAndWomensHealth), a genome-scale metabolic model of Kaistella daneshvariae: 10 reactions and 9 genes.
The model file names no subsystems; reactions are grouped by the subsystem or pathway that their identifiers have in BiGG, VMH, KEGG or MetaCyc, so a group may be only a fragment of its pathway.
Gene identifiers with a prefix, such as fba:FIC_00108, appear to be sequence matches in KEGG and can belong to other species.

1. ATP:pantothenate 4'-phosphotransferase, EC 2.7.1.33, 2.7.1.34
   Pantetheine + ATP <-> Phosphopantetheine + ADP + H+  (cytosol)
   Genes: fba:FIC_00108

2. Pantetheine-Phosphate Adenylyltransferase, EC 2.7.7.3
   ATP + Phosphopantetheine -> PPi + Dephospho-CoA  (cytosol)
   Genes: ctak:4412677_01213

3. Dephospho-Coa Kinase, EC 2.7.1.24
   Dephospho-CoA + ATP -> ADP + CoA + H+  (cytosol)
   Genes: pdt:Prede_1602 or cio:CEQ15_15735

4. [Acyl-carrier-protein] 4'-pantetheine-phosphohydrolase, EC 3.1.4.14
   H2O + ACP <-> apo-ACP + 2 H+ + Phosphopantetheine  (cytosol)
   Genes: fba:FIC_00255

5. CoA:apo-[acyl-carrier-protein] pantetheinephosphotransferase, EC 2.7.8.-, 2.7.8.7
   apo-ACP + CoA <-> Adenosine 3-5-bisphosphate + ACP  (cytosol)
   Genes: nci:NCTC10296_00707 or fba:FIC_00565

6. ATP:pantothenate 4'-phosphotransferase, EC 2.7.1.33
   PAN + ATP <-> 4-phosphopantothenate + ADP + H+  (cytosol)
   Genes: fba:FIC_00108

7. (R)-4'-Phosphopantothenate:L-Cysteine Ligase, EC 6.3.2.5
   4-phosphopantothenate + CTP + L-Cysteine -> PPi + CMP + 2 H+ + (R)-4'-Phosphopantothenoyl-L-cysteine  (cytosol)
   Genes: chh:A0O34_10170

8. ATP:pantothenate 4'-phosphotransferase, EC 2.7.1.33
   N-Pantothenoylcysteine + ATP <-> (R)-4'-Phosphopantothenoyl-L-cysteine + ADP + H+  (cytosol)
   Genes: fba:FIC_00108

9. N-[(R)-4'-Phosphopantothenoyl]-L-cysteine carboxy-lyase, EC 4.1.1.36
   (R)-4'-Phosphopantothenoyl-L-cysteine + H+ -> CO2 + Phosphopantetheine  (cytosol)
   Genes: chh:A0O34_10170

10. 3-CH3-2-OXOBUTANOATE-OH-CH3-XFER-RXN, EC 2.1.2.11
   H2O + 3-Methyl-2-oxobutanoate + 5-10-Methylenetetrahydrofolate <-> 2-Dehydropantoate + Tetrahydrofolate  (cytosol)
   Genes: fba:FIC_00150

Subsystem: Pantothenate and CoA biosynthesis